Organism: Populus trichocarpa
Source: MapMan bin assignment (PLAZA 5.0)

Genes assigned to this bin (1):
- LOC18105679 (dihydrofolate synthetase)

MapMan bin: Coenzyme metabolism > tetrahydrofolate metabolism > dihydrofolate synthetase
Identifier: 7.5.4
Parent bin: Coenzyme metabolism > tetrahydrofolate metabolism
